Organism: Mucilaginibacter frigoritolerans. Proteins placed by automatic annotation (unreviewed entries).

Sub-pathway: L-alanine and anthranilate from L-kynurenine
Step 1 of 1: kynureninase (EC 3.7.1.3). Genes: kynU (JN11_02142, A0A562U4Y5)
  3-hydroxy-L-kynurenine + H2O = 3-hydroxyanthranilate + L-alanine + H(+) [RHEA:25143]
  L-kynurenine + H2O = anthranilate + L-alanine + H(+) [RHEA:16813]

Pathway: L-kynurenine degradation (amino-acid degradation) in Mucilaginibacter frigoritolerans.
